One subsystem of AGORA2 Mageeibacillus indolicus 0009 5, a genome-scale metabolic model of Mageeibacillus indolicus 0009 5, version 2.01: 6 reactions and 8 genes.
Reactions are grouped by the subsystem they have in other AGORA2 strains.

1. hydroxyethylthiazole kinase, EC 2.7.1.50
   4-Methyl-5-(2-hydroxyethyl)-thiazole + ATP → 4-Methyl-5-(2-phosphoethyl)-thiazole + ADP + H+  (cytoplasm)
   Genes: HMPREF1632_RS06950

2. thiamine-phosphate diphosphorylase, EC 2.5.1.3
   2-Methyl-4-amino-5-hydroxymethylpyrimidine diphosphate + 4-Methyl-5-(2-phosphoethyl)-thiazole + H+ → Diphosphate + Thiamin monophosphate  (cytoplasm)
   Genes: HMPREF1632_RS06945

3. hydroxymethylpyrimidine kinase (ATP), EC 2.7.1.49
   4-Amino-5-hydroxymethyl-2-methylpyrimidine + ATP → 4-Amino-2-methyl-5-phosphomethylpyrimidine + ADP + H+  (cytoplasm)
   Genes: HMPREF1632_RS03685

4. phosphomethylpyrimidine kinase, EC 2.7.4.7
   4-Amino-2-methyl-5-phosphomethylpyrimidine + ATP → 2-Methyl-4-amino-5-hydroxymethylpyrimidine diphosphate + ADP  (cytoplasm)
   Genes: HMPREF1632_RS03685

5. thiazole phosphate synthesis
   ATP + L-cysteine + 1-deoxy-D-xylulose 5-phosphate + L-tyrosine → 4-Hydroxy-benzyl alcohol + 4-Methyl-5-(2-phosphoethyl)-thiazole + L-alanine + AMP + CO2 + H2O + H+ + Diphosphate  (cytoplasm)
   Genes: HMPREF1632_RS02615 and (HMPREF1632_RS03950 or HMPREF1632_RS03965) and HMPREF1632_RS02610

6. Thiamin Pyrophosphokinase (Ec 2.7.6.2)
   ATP + Thiamin → AMP + H+ + Thiamine diphosphate  (cytoplasm)
   Genes: HMPREF1632_RS07685

Genes: HMPREF1632_RS06950, HMPREF1632_RS03685, HMPREF1632_RS02615, HMPREF1632_RS03950, HMPREF1632_RS03965, HMPREF1632_RS02610, HMPREF1632_RS07685, HMPREF1632_RS06945

Subsystem: Thiamine metabolism